A KEGG organism pathway
Organism: Dermacentor silvarum (Eukaryotes > Animals > other Arthropods > Chelicerates)
Projected from a reference pathway through KEGG orthologs, so not all of it need apply to this organism.

Reactions:
* L-Selenocysteine => L-Alanine + Hydrogen selenide. L-Selenocysteine + Reduced acceptor <=> Hydrogen selenide + L-Alanine + Acceptor (R03599, EC 4.4.1.16). Catalysed by selenocysteine lyase: 119446818.
* Hydrogen selenide => Selenophosphoric acid. ATP + Hydrogen selenide + H2O <=> AMP + Selenophosphoric acid + Orthophosphate (R03595, EC 2.7.9.3). Catalysed by selenide, water dikinase: 119433417, Sps1 (119466588).
* O-Phosphoseryl-tRNA(Sec) + Selenophosphoric acid => L-Selenocysteinyl-tRNA(Sec). O-Phosphoseryl-tRNA(Sec) + Selenophosphoric acid + H2O <=> L-Selenocysteinyl-tRNA(Sec) + 2 Orthophosphate (R08224, EC 2.9.1.2). Catalysed by O-phospho-L-seryl-tRNASec:L-selenocysteinyl-tRNA synthase: 119457897.
* Dimethyl selenide <=> Trimethylselenonium. S-Adenosyl-L-methionine + Dimethyl selenide <=> S-Adenosyl-L-homocysteine + Trimethylselenonium (R09370, EC 2.1.1.96). Catalysed by methyltransferase: 119434542.
* Selenate => Adenylyl selenate. ATP + Selenate <=> Diphosphate + Adenylyl selenate (R04929, EC 2.7.7.4). Catalysed by 3'-phosphoadenosine 5'-phosphosulfate synthase: Papss (119436481).
* Se-Methyl-L-selenocysteine => Methaneselenol. Se-Methyl-L-selenocysteine + H2O <=> Pyruvate + Ammonia + Methaneselenol (R09366, EC 4.4.1.1, 4.4.1.13). Catalysed by kynurenine---oxoglutarate transaminase / cysteine-S-conjugate beta-lyase / glutamine---phenylpyruvate transaminase: 119433155, 119436521, Kyat (119436747), 119441775, 119464417; cystathionine gamma-lyase: Cth (119433211).
* Se-Methyl-L-selenocysteine => Methylselenopyruvate. Se-Methyl-L-selenocysteine + 4-Methylthio-2-oxobutanoic acid <=> Methylselenopyruvate + L-Methionine (R09373, EC 2.6.1.-). Catalysed by kynurenine---oxoglutarate transaminase / cysteine-S-conjugate beta-lyase / glutamine---phenylpyruvate transaminase: 119433155, 119436521, Kyat, 119441775, 119464417.
* L-Selenocystathionine => Selenohomocysteine. L-Selenocystathionine + H2O <=> Selenohomocysteine + Ammonia + Pyruvate (R04941, EC 4.4.1.13). Catalysed by kynurenine---oxoglutarate transaminase / cysteine-S-conjugate beta-lyase / glutamine---phenylpyruvate transaminase: 119433155, 119436521, Kyat, 119441775, 119464417.
* Selenohomocysteine => L-Selenomethionine. Selenohomocysteine + 5-Methyltetrahydropteroyltri-L-glutamate <=> L-Selenomethionine + Tetrahydropteroyltri-L-glutamate (R09365, EC 2.1.1.13). Catalysed by 5-methyltetrahydrofolate--homocysteine methyltransferase: 119457638.
* L-Selenomethionine => Methaneselenol. L-Selenomethionine + H2O <=> Methaneselenol + Ammonia + 2-Oxobutanoate (R04770, EC 4.4.1.1). Catalysed by cystathionine gamma-lyase: Cth.
* L-Selenomethionine => Selenomethionyl-tRNA(Met). ATP + L-Selenomethionine + tRNA(Met) <=> AMP + Diphosphate + Selenomethionyl-tRNA(Met) (R04773, EC 6.1.1.10). Catalysed by methionyl-tRNA synthetase: MetRS-m (119441810), MetRS (119455693).
* Selenite => Hydrogen selenide. Hydrogen selenide + 3 NADP+ + 3 H2O <=> Selenite + 3 NADPH + 5 H+ (R03596, EC 1.8.1.9). Catalysed by thioredoxin reductase (NADPH): 119446695, 119461128.
* L-Seryl-tRNA(Sec) => O-Phosphoseryl-tRNA(Sec). L-Seryl-tRNA(Sec) + ATP <=> O-Phosphoseryl-tRNA(Sec) + ADP (R08223, EC 2.7.1.164). Catalysed by O-phosphoseryl-tRNA(Sec) kinase: 119461173.
* Methylselenic acid => Methaneselenol. 2 NADPH + 2 H+ + Methylselenic acid <=> 2 NADP+ + 2 H2O + Methaneselenol (R09372, EC 1.8.1.9). Catalysed by thioredoxin reductase (NADPH): 119446695, 119461128.

The pathway described above: Selenocompound metabolism - Dermacentor silvarum
KEGG pathway dsv00450
Class: Metabolism > Metabolism of other amino acids
